A KEGG organism pathway
Organism: Vigna radiata (mung bean) (Eukaryotes > Plants > Eudicots > Pea family)
The steps and any description are KEGG's general ones. This genome's genes are matched to them by orthology.

[Interactions and regulation (reference wiring, genes placed by orthology)]
* 106763728 [MAP2K1] phosphorylates 106756467 [ERK].

[Genes]
* 106763092: LOW QUALITY PROTEIN: putative BPI/LBP family protein At1g04970 [K05399]
* 106765351: putative BPI/LBP family protein At1g04970 [K05399]
* 106775381: putative BPI/LBP family protein At1g04970 isoform X1 [K05399]
* 106754214: rac-like GTP-binding protein RAC2 [K04392]
* 106756068: rac-like GTP-binding protein RAC1 [K04392]
* 106760762: rac-like GTP-binding protein RAC1 [K04392]
* 106760785: rac-like GTP-binding protein ARAC8 [K04392]
* 106762184: rac-like GTP-binding protein RAC1 [K04392]
* 106766750: rac-like GTP-binding protein RHO1 [K04392]
* 106766755: rac-like GTP-binding protein RAC13 [K04392]
* 106766827: rac-like GTP-binding protein RAC1 isoform X1 [K04392]
* 106771278: rac-like GTP-binding protein ARAC7 isoform X1 [K04392]
* 106777517: rac-like GTP-binding protein RHO1 [K04392]
* 106780615: rac-like GTP-binding protein RAC2 [K04392]
* 106763728: mitogen-activated protein kinase kinase 6 [K04368; EC 2.7.12.2]
* 106756467: mitogen-activated protein kinase homolog NTF6 [K04371; EC 2.7.11.24]

This pathway is Toll-like receptor signaling pathway - Vigna radiata (mung bean).
KEGG pathway vra04620
Class: Organismal Systems > Immune system
